Malonyl-CoA biosynthesis in Candidatus Erwinia haradaeae

Class: Lipid metabolism. Proteins placed by automatic annotation (unreviewed entries).

Sub-pathway: malonyl-CoA from acetyl-CoA
Step 1 of 1: biotin carboxylase (EC 6.3.4.14). Genes: accC (ERCIPSTX3056_343, A0A451DJR8)
  N(6)-biotinyl-L-lysyl-[protein] + hydrogencarbonate + ATP = N(6)-carboxybiotinyl-L-lysyl-[protein] + ADP + phosphate + H(+) [RHEA:13501]
Step 1 of 1: acetyl-CoA carboxytransferase (EC 2.1.3.15). Genes: accA (ERCIPSTX3056_199, A0A451DJ83), accD (ERCIPSTX3056_363, A0A451DJR0)
  N(6)-carboxybiotinyl-L-lysyl-[protein] + acetyl-CoA = N(6)-biotinyl-L-lysyl-[protein] + malonyl-CoA [RHEA:54728]
